AMP biosynthesis via salvage pathway in Vibrio nereis

Class: Purine metabolism. Proteins placed by automatic annotation (unreviewed entries).

Sub-pathway: AMP from ADP
Step 1 of 1: adenylate kinase (EC 2.7.4.3). Genes: adk (AKJ17_16575, A0A0M0HK80)
  AMP + ATP = 2 ADP [RHEA:12973]

Sub-pathway: AMP from adenine
Step 1 of 1: adenine phosphoribosyltransferase (EC 2.4.2.7). Genes: apt (AKJ17_00120, A0A0M0HTM0)
  AMP + diphosphate = 5-phospho-alpha-D-ribose 1-diphosphate + adenine [RHEA:16609]
